Organism: Marinobacter lipolyticus SM19. Proteins placed by automatic annotation (unreviewed entries).

Other members. Genes: mdoD (MARLIPOL_08444, R8B2F2), MARLIPOL_08459 (R8B2F4)

Pathway: osmoregulated periplasmic glucan (OPG) biosynthesis (glycan metabolism) in Marinobacter lipolyticus SM19.
